EMBL GEMs Desulfocarbo indianensis SCBM: Membrane Lipid Metabolism
Organism: Desulfocarbo indianensis SCBM
52 reactions and 29 genes.
The model file names no subsystems; reactions are grouped by the subsystem or pathway that their identifiers have in BiGG, VMH, KEGG or MetaCyc, so a group may be only a fragment of its pathway.

reaction | equation | compartment | EC | gene rule | PMID
ACOAD1f: Acyl-CoA dehydrogenase (butanoyl-CoA) | Butanoyl-CoA + FAD <=> Crotonoyl-CoA + FADH2 | cytosol | 1.3.99.3 | WP_049673645.1 or WP_049673755.1 or WP_049676631.1 | -
ECOAH1: 3-hydroxyacyl-CoA dehydratase (3-hydroxybutanoyl-CoA) | (S)-3-Hydroxybutanoyl-CoA <=> Crotonoyl-CoA + H2O | cytosol | 4.2.1.55 | WP_049673342.1 or WP_049675304.1 or WP_049675789.1 or WP_049676546.1 or WP_049676547.1 or WP_049676628.1 or WP_082204984.1 | -
ACOAD2f: Acyl-CoA dehydrogenase (hexanoyl-CoA) | FAD + Hexanoyl-CoA (n-C6:0CoA) <=> FADH2 + Trans-Hex-2-enoyl-CoA | cytosol | 1.3.99.3 | WP_049673645.1 or WP_049673755.1 or WP_049676631.1 | -
ECOAH2: 3-hydroxyacyl-CoA dehydratase (3-hydroxyhexanoyl-CoA) | (S)-3-Hydroxyhexanoyl-CoA <=> H2O + Trans-Hex-2-enoyl-CoA | cytosol | 4.2.1.74 | WP_049673342.1 or WP_049675304.1 or WP_049675788.1 or WP_049675789.1 or WP_049676546.1 or WP_049676547.1 or WP_049676628.1 | -
ACOAD3f: Acyl-CoA dehydrogenase (octanoyl-CoA) | FAD + Octanoyl-CoA (n-C8:0CoA) <=> FADH2 + Trans-Oct-2-enoyl-CoA | cytosol | 1.3.99.3 | WP_049673645.1 or WP_049673755.1 or WP_049676631.1 | -
ECOAH3: 3-hydroxyacyl-CoA dehydratase (3-hydroxyoctanoyl-CoA) | (S)-3-Hydroxyoctanoyl-CoA <=> H2O + Trans-Oct-2-enoyl-CoA | cytosol | 4.2.1.74 | WP_049673342.1 or WP_049675304.1 or WP_049675788.1 or WP_049675789.1 or WP_049676546.1 or WP_049676547.1 or WP_049676628.1 | -
ACOAD5f: Acyl-CoA dehydrogenase (dodecanoyl-CoA) | Dodecanoyl-CoA (n-C12:0CoA) + FAD => Trans-Dodec-2-enoyl-CoA + FADH2 | cytosol | 1.3.99.3 | WP_049673645.1 or WP_049673755.1 or WP_049676631.1 | -
ECOAH5: 3-hydroxyacyl-CoA dehydratase (3-hydroxydodecanoyl-CoA) | (S)-3-Hydroxydodecanoyl-CoA <=> Trans-Dodec-2-enoyl-CoA + H2O | cytosol | 4.2.1.74 | WP_049673342.1 or WP_049675304.1 or WP_049675789.1 or WP_049676546.1 or WP_049676547.1 or WP_049676628.1 | -
ACOAD6f: Acyl-CoA dehydrogenase (tetradecanoyl-CoA) | FAD + Tetradecanoyl-CoA (n-C14:0CoA) <=> FADH2 + Trans-Tetradec-2-enoyl-CoA | cytosol | 1.3.99.3 | WP_049673645.1 or WP_049673755.1 or WP_049676631.1 | -
CTECOAI6: 3-cis-2-trans-enoyl-CoA isomerase | Tetradecenoyl-CoA (n-C14:1CoA) <=> Trans-Tetradec-2-enoyl-CoA | cytosol | 5.3.3.8 | WP_049673342.1 or WP_049675304.1 or WP_049675789.1 or WP_049676547.1 or WP_049676628.1 or WP_053111418.1 | -
ECOAH6: 3-hydroxyacyl-CoA dehydratase (3-hydroxytetradecanoyl-CoA) | (S)-3-Hydroxytetradecanoyl-CoA <=> H2O + Trans-Tetradec-2-enoyl-CoA | cytosol | 4.2.1.74 | WP_049673342.1 or WP_049675304.1 or WP_049675788.1 or WP_049675789.1 or WP_049676546.1 or WP_049676547.1 or WP_049676628.1 | -
ACOAD8f: Acyl-CoA dehydrogenase (octadecanoyl-CoA) | FAD + Stearoyl-CoA (n-C18:0CoA) <=> FADH2 + Trans-Octadec-2-enoyl-CoA | cytosol | - | WP_049673645.1 or WP_049673755.1 or WP_049676631.1 | -
CTECOAI8: 3-cis-2-trans-enoyl-CoA isomerase | Octadecenoyl-CoA (n-C18:1CoA) <=> Trans-Octadec-2-enoyl-CoA | cytosol | 5.3.3.8 | WP_049673342.1 or WP_049675304.1 or WP_049675789.1 or WP_049676547.1 or WP_049676628.1 or WP_053111418.1 | -
ECOAH8: 3-hydroxyacyl-CoA dehydratase (3-hydroxyoctadecanoyl-CoA) | (S)-3-Hydroxyoctadecanoyl-CoA <=> H2O + Trans-Octadec-2-enoyl-CoA | cytosol | 4.2.1.134 | WP_049673342.1 or WP_049675304.1 or WP_049675789.1 or WP_049676547.1 or WP_049676628.1 | -
CTECOAI7: 3-cis-2-trans-enoyl-CoA isomerase | Hexadecenoyl-CoA (n-C16:1CoA) <=> Trans-Hexadec-2-enoyl-CoA | cytosol | 5.3.3.8 | WP_049673342.1 or WP_049675304.1 or WP_049675789.1 or WP_049676547.1 or WP_049676628.1 or WP_053111418.1 | -
ACOAD7f: Acyl-CoA dehydrogenase (hexadecanoyl-CoA) | FAD + Palmitoyl-CoA (n-C16:0CoA) <=> FADH2 + Trans-Hexadec-2-enoyl-CoA | cytosol | 1.3.99.3 | WP_049673645.1 or WP_049673755.1 or WP_049676631.1 | -
ECOAH7: 3-hydroxyacyl-CoA dehydratase (3-hydroxyhexadecanoyl-CoA) | (S)-3-Hydroxyhexadecanoyl-CoA <=> H2O + Trans-Hexadec-2-enoyl-CoA | cytosol | 4.2.1.74 | WP_049673342.1 or WP_049675304.1 or WP_049675788.1 or WP_049675789.1 or WP_049676546.1 or WP_049676547.1 or WP_049676628.1 | -
ACACT1r: Acetyl-CoA C-acetyltransferase | 2 Acetyl-CoA <=> Acetoacetyl-CoA + CoA | cytosol | 2.3.1.9 | WP_049673162.1 or WP_049673186.1 or WP_049673644.1 or WP_049674495.1 or WP_049676627.1 or WP_049676667.1 | -
HACD1: 3-hydroxyacyl-CoA dehydrogenase (acetoacetyl-CoA) | Acetoacetyl-CoA + H+ + NADH <=> (S)-3-Hydroxybutanoyl-CoA + NAD+ | cytosol | 1.1.1.35 | WP_049673869.1 or WP_049675139.1 | -
HACD1i: 3-hydroxyacyl-CoA dehydrogenase (acetoacetyl-CoA) | (S)-3-Hydroxybutanoyl-CoA + NAD+ => Acetoacetyl-CoA + H+ + NADH | cytosol | 1.1.1.35 | WP_053111418.1 | -
ACACT2r: Acetyl-CoA C-acyltransferase (butanoyl-CoA) (r) | Acetyl-CoA + Butanoyl-CoA <=> 3-Oxohexanoyl-CoA + CoA | cytosol | 2.3.1.9 | WP_049673162.1 or WP_049673644.1 or WP_049675057.1 or WP_049676627.1 or WP_049676667.1 | -
HACD2: 3-hydroxyacyl-CoA dehydrogenase (3-oxohexanoyl-CoA) | 3-Oxohexanoyl-CoA + H+ + NADH <=> (S)-3-Hydroxyhexanoyl-CoA + NAD+ | cytosol | 1.1.1.35 | WP_049673869.1 or WP_049675058.1 or WP_049675139.1 | -
HACD2i: 3-hydroxyacyl-CoA dehydrogenase (3-oxohexanoyl-CoA) | (S)-3-Hydroxyhexanoyl-CoA + NAD+ => 3-Oxohexanoyl-CoA + H+ + NADH | cytosol | 1.1.1.35 | WP_053111418.1 | -
ACACT3r: Acetyl-CoA C-acyltransferase (hexanoyl-CoA) (r) | Acetyl-CoA + Hexanoyl-CoA (n-C6:0CoA) <=> 3-Oxooctanoyl-CoA + CoA | cytosol | 2.3.1.9 | WP_049673162.1 or WP_049673644.1 or WP_049675057.1 or WP_049676667.1 | -
HACD3: 3-hydroxyacyl-CoA dehydrogenase (3-oxooctanoyl-CoA) | 3-Oxooctanoyl-CoA + H+ + NADH <=> (S)-3-Hydroxyoctanoyl-CoA + NAD+ | cytosol | 1.1.1.35 | WP_049673869.1 or WP_049675058.1 or WP_049675139.1 | -
HACD3i: 3-hydroxyacyl-CoA dehydrogenase (3-oxooctanoyl-CoA) | (S)-3-Hydroxyoctanoyl-CoA + NAD+ => 3-Oxooctanoyl-CoA + H+ + NADH | cytosol | 1.1.1.35 | WP_053111418.1 | -
ACACT4r: Acetyl-CoA C-acyltransferase (octanoyl-CoA) (r) | Acetyl-CoA + Octanoyl-CoA (n-C8:0CoA) <=> 3-Oxodecanoyl-CoA + CoA | cytosol | 2.3.1.9 | WP_049673162.1 or WP_049673644.1 or WP_049675057.1 or WP_049676667.1 | -
HACD4: 3-hydroxyacyl-CoA dehydrogenase (3-oxodecanoyl-CoA) | 3-Oxodecanoyl-CoA + H+ + NADH <=> (S)-3-Hydroxydecanoyl-CoA + NAD+ | cytosol | 1.1.1.35 | WP_049673869.1 or WP_049675058.1 or WP_049675139.1 | -
ECOAH4: 3-hydroxyacyl-CoA dehydratase (3-hydroxydecanoyl-CoA) | (S)-3-Hydroxydecanoyl-CoA <=> Trans-Dec-2-enoyl-CoA + H2O | cytosol | 4.2.1.74 | WP_049673342.1 or WP_049675304.1 or WP_049675788.1 or WP_049675789.1 or WP_049676546.1 or WP_049676547.1 or WP_049676628.1 | -
ACOAD4f: Acyl-CoA dehydrogenase (decanoyl-CoA) | Decanoyl-CoA (n-C10:0CoA) + FAD <=> Trans-Dec-2-enoyl-CoA + FADH2 | cytosol | 1.3.99.3 | WP_049673645.1 or WP_049673755.1 or WP_049676631.1 | -
HACD4i: 3-hydroxyacyl-CoA dehydrogenase (3-oxodecanoyl-CoA) | (S)-3-Hydroxydecanoyl-CoA + NAD+ => 3-Oxodecanoyl-CoA + H+ + NADH | cytosol | 1.1.1.35 | WP_053111418.1 | -
ACACT5r: Acetyl-CoA C-acyltransferase (decanoyl-CoA) (r) | 3-Oxododecanoyl-CoA + CoA => Acetyl-CoA + Decanoyl-CoA (n-C10:0CoA) | cytosol | 2.3.1.9 | WP_049673162.1 or WP_049673644.1 or WP_049676667.1 | -
ACACT6r: Acetyl-CoA C-acyltransferase (dodecanoyl-CoA) (r) | Acetyl-CoA + Dodecanoyl-CoA (n-C12:0CoA) <=> 3-Oxotetradecanoyl-CoA + CoA | cytosol | 2.3.1.9 | WP_049673162.1 or WP_049673644.1 or WP_049676667.1 | -
HACD6: 3-hydroxyacyl-CoA dehydrogenase (3-oxotetradecanoyl-CoA) | 3-Oxotetradecanoyl-CoA + H+ + NADH <=> (S)-3-Hydroxytetradecanoyl-CoA + NAD+ | cytosol | 1.1.1.35 | WP_049673869.1 or WP_049675058.1 or WP_049675139.1 | -
HACD6i: 3-hydroxyacyl-CoA dehydrogenase (3-oxotetradecanoyl-CoA) | (S)-3-Hydroxytetradecanoyl-CoA + NAD+ => 3-Oxotetradecanoyl-CoA + H+ + NADH | cytosol | 1.1.1.35 | WP_053111418.1 | -
ACACT7r: Acetyl-CoA C-acyltransferase (tetradecanoyl-CoA) (r) | Acetyl-CoA + Tetradecanoyl-CoA (n-C14:0CoA) <=> 3-Oxohexadecanoyl-CoA + CoA | cytosol | 2.3.1.9 | WP_049673162.1 or WP_049673644.1 or WP_049675057.1 or WP_049676667.1 | -
HACD7: 3-hydroxyacyl-CoA dehydrogenase (3-oxohexadecanoyl-CoA) | 3-Oxohexadecanoyl-CoA + H+ + NADH <=> (S)-3-Hydroxyhexadecanoyl-CoA + NAD+ | cytosol | 1.1.1.35 | WP_049673869.1 or WP_049675058.1 or WP_049675139.1 | -
HACD7i: 3-hydroxyacyl-CoA dehydrogenase (3-oxohexadecanoyl-CoA) | (S)-3-Hydroxyhexadecanoyl-CoA + NAD+ => 3-Oxohexadecanoyl-CoA + H+ + NADH | cytosol | 1.1.1.35 | WP_053111418.1 | -
ACACT8r: Acetyl-CoA acyltransferase (hexadecanoyl-CoA), (r) | 3-Oxooctadecanoyl-CoA + CoA <=> Acetyl-CoA + Palmitoyl-CoA (n-C16:0CoA) | cytosol | - | WP_049673162.1 or WP_049673644.1 or WP_049676667.1 | -
ACCOAC: Acetyl-CoA carboxylase | Acetyl-CoA + ATP + Bicarbonate => ADP + H+ + Malonyl-CoA + Phosphate | cytosol | 6.4.1.2 | - | -
MCOATA: Malonyl-CoA-ACP transacylase | Acyl carrier protein + Malonyl-CoA <=> CoA + Malonyl-[acyl-carrier protein] | cytosol | 2.3.1.86 | WP_082205597.1 or (WP_049675774.1 and WP_082205597.1) | -
KAS14: Beta-ketoacyl-ACP synthase | Acetyl-ACP + H+ + Malonyl-[acyl-carrier protein] => Acyl carrier protein + Acetoacetyl-ACP + CO2 | cytosol | 2.3.1.86 | WP_049674210.1 or WP_049675775.1 | -
ACOATA: Acetyl-CoA ACP transacylase | Acyl carrier protein + Acetyl-CoA <=> Acetyl-ACP + CoA | cytosol | 2.3.1.86 | WP_049674210.1 or WP_049674846.1 or WP_049675775.1 or (WP_049674846.1 and WP_049675774.1) | -
KAS15: Beta-ketoacyl-ACP synthase (2) | Acetyl-CoA + H+ + Malonyl-[acyl-carrier protein] => Acetoacetyl-ACP + CO2 + CoA | cytosol | 2.3.1.180 | WP_049674210.1 or WP_049674846.1 or WP_049675775.1 | -
KAS16: 3-hydroxy-myristoyl-ACP synthesis | Dodecanoyl-ACP (n-C12:0ACP) + 2 H+ + Malonyl-[acyl-carrier protein] + NADPH => (R)-3-Hydroxytetradecanoyl-[acyl-carrier protein] + Acyl carrier protein + CO2 + NADP+ | cytosol | - | WP_049675775.1 and WP_049675809.1 | -
MACPD: Malonyl-ACP decarboxylase | H+ + Malonyl-[acyl-carrier protein] => Acetyl-ACP + CO2 | cytosol | 4.1.1.87 | WP_049674210.1 or WP_049675775.1 | -
CDAPPA_EC: CDP-Diacylglycerol pyrophostatase (Ecoli) | H2O + 0.02 CDPdiacylglycerol (E coli) => CMP + 2 H+ + 0.02 Phosphatidate (E.coli) | cytosol | - | - | -
DASYN_EC: CDP-Diacylglycerol synthetase (Ecoli) | CTP + H+ + 0.02 Phosphatidate (E.coli) <=> Diphosphate + 0.02 CDPdiacylglycerol (E coli) | cytosol | - | WP_082205659.1 | -
HACD5: 3-hydroxyacyl-CoA dehydrogenase (3-oxododecanoyl-CoA) | 3-Oxododecanoyl-CoA + H+ + NADH <=> (S)-3-Hydroxydodecanoyl-CoA + NAD+ | cytosol | 1.1.1.35 | WP_049673869.1 or WP_049675058.1 or WP_049675139.1 | -
HACD5i: 3-hydroxyacyl-CoA dehydrogenase (3-oxododecanoyl-CoA) | (S)-3-Hydroxydodecanoyl-CoA + NAD+ => 3-Oxododecanoyl-CoA + H+ + NADH | cytosol | 1.1.1.35 | WP_053111418.1 | -
HACD8: 3-hydroxyacyl-CoA dehydrogenase (3-oxooctadecanoyl-CoA), peroxisomal | 3-Oxooctadecanoyl-CoA + H+ + NADH <=> (S)-3-Hydroxyoctadecanoyl-CoA + NAD+ | cytosol | 1.1.1.35 | WP_049673869.1 or WP_049675139.1 | -
HACD8i: 3-hydroxyacyl-CoA dehydrogenase (3-oxooctadecanoyl-CoA) | (S)-3-Hydroxyoctadecanoyl-CoA + NAD+ => 3-Oxooctadecanoyl-CoA + H+ + NADH | cytosol | 1.1.1.35 | WP_053111418.1 | -